A KEGG organism pathway
Organism: Methanogenium organophilum (Prokaryotes > Archaea > Methanobacteriota > Methanogenium)
Derived from the reference map by orthology, which does not show that the pathway is active here.

## Reactions
- Hexadecanoic acid => Palmitoyl-CoA. ATP + Hexadecanoic acid + CoA <=> AMP + Palmitoyl-CoA + Diphosphate (R01280, EC 6.2.1.3). Catalysed by long-chain-fatty-acid---CoA ligase: OU421_09555.
- Long-chain fatty acid => Long-chain acyl-CoA. ATP + Long-chain fatty acid + CoA <=> AMP + Diphosphate + Long-chain acyl-CoA (R00390, EC 6.2.1.3). Catalysed by long-chain-fatty-acid---CoA ligase: OU421_09555.

Name of this pathway: Fatty acid biosynthesis - Methanogenium organophilum
KEGG pathway mou00061
Class: Metabolism > Lipid metabolism

## Modules complete in this genome
- beta-Oxidation, acyl-CoA synthesis (M00086)
